Pathway: Novobiocin biosynthesis - Peribacillus simplex
KEGG pathway bsj00401
Organism: Peribacillus simplex (Prokaryotes > Bacteria > Bacilli > Peribacillus)
Projected from a reference pathway through KEGG orthologs, so not all of it need apply to this organism.
Class: Metabolism > Biosynthesis of other secondary metabolites

## Reactions
- L-Tyrosine <=> 3-(4-Hydroxyphenyl)pyruvate. L-Tyrosine + 2-Oxoglutarate <=> 3-(4-Hydroxyphenyl)pyruvate + L-Glutamate (R00734, EC 2.6.1.1, 2.6.1.9). Catalysed by aspartate aminotransferase: UP17_15240; histidinol-phosphate aminotransferase: UP17_05240, UP17_15370.
- Prephenate => 3-(4-Hydroxyphenyl)pyruvate. Prephenate + NAD+ <=> 3-(4-Hydroxyphenyl)pyruvate + CO2 + NADH + H+ (R01728, EC 1.3.1.12). Catalysed by prephenate dehydrogenase: UP17_15365.
